Pantothenate/CoA biosynthesis in Nakamurella multipartita DSM 44233

Genome GCF_000024365.1 (Actinomycetota); 9 of 13 orthologous groups present.

- PanB, Ketopantoate hydroxymethyltransferase (COG0413; EC 2.1.2.11): NAMU_RS11520 (WP_015747583.1, 298 aa)
- PanE, Ketopantoate reductase (COG1893; EC 1.1.1.169): NAMU_RS05530 (WP_015746428.1, 319 aa)
- PanD, Aspartate 1-decarboxylase (COG0853; EC 4.1.1.11): NAMU_RS21780 (WP_015749502.1, 138 aa)
- GadA, Aspartate 1-decarboxylase (COG0076; EC 4.1.1.11): NAMU_RS00430 (WP_217180680.1, 398 aa), NAMU_RS00875 (WP_012814086.1, 462 aa), NAMU_RS26480 (WP_217180668.1, 450 aa)
- PanC, Pantothenate synthetase (pantoate--beta-alanine ligase, AMP-forming) (COG0414; EC 6.3.2.1): NAMU_RS11505 (WP_015747580.1, 284 aa)
- CoaA, Pantothenate kinase (COG1072; EC 2.7.1.33): NAMU_RS23910 (WP_138180451.1, 222 aa), NAMU_RS24975 (WP_245544840.1, 337 aa)
- CoaBC, Phosphopantothenoylcysteine synthetase (COG0452; EC 4.1.1.36;EC 6.3.2.5): NAMU_RS20635 (WP_015749274.1, 432 aa)
- CoaD, Phosphopantetheine adenylyltransferase (COG0669; EC 2.7.7.3): NAMU_RS09390 (WP_015747169.1, 165 aa)
- CoaE, Dephospho-CoA kinase (COG0237; EC 2.7.1.24): NAMU_RS14960 (WP_015748241.1, 404 aa)
Not found in this genome: aPPS (COG1701), PanK (COG5146), PoK (COG1829), CAB4 (COG1019)
